Enterococcus sp. AZ176

Carbohydrate-active enzymes of this genome, by CAZy family (locus or protein name [GenBank protein]).
Taxonomy ID: 2774728
Lineage: cellular organisms; Bacteria; Bacillati; Bacillota; Bacilli; Lactobacillales; Enterococcaceae; Enterococcus; unclassified Enterococcus
Glycoside Hydrolases (GH) in 41 proteins; GlycosylTransferases (GT) in 24 proteins; Carbohydrate Esterases (CE) in 2 proteins; Auxiliary Activitys (AA) in 2 proteins; Carbohydrate-Binding Modules (CBM) in 7 proteins

GH1
  IGJ36_002634 [XUD07700.1]
  IGJ36_001794 [XUD06867.1]
  IGJ36_000485 [XUD05584.1]
  IGJ36_000444 [XUD05543.1]
  IGJ36_000447 [XUD05546.1]
  IGJ36_000517 [XUD05616.1]
  IGJ36_002378 [XUD07445.1]
  IGJ36_002669 [XUD07735.1]
  IGJ36_001084 [XUD06177.1]
  IGJ36_000435 [XUD05534.1]
GH3
  IGJ36_001172 [XUD06264.1]
GH4
  IGJ36_001481 [XUD06555.1]
  IGJ36_002473 [XUD07539.1]
  IGJ36_001840 [XUD06913.1]
GH13
  IGJ36_002107 [XUD07178.1]
  IGJ36_002859 [XUD07896.1]
  IGJ36_001367 (fragment) [XUD06441.1]
GH18
  IGJ36_000554 [XUD05653.1]
  IGJ36_002844 [XUD07881.1]
GH23
  IGJ36_001529 [XUD06603.1]
GH25
  IGJ36_002263 [XUD07332.1]
  IGJ36_002418 [XUD07485.1]
GH32
  IGJ36_000684 [XUD05777.1]
  IGJ36_002861 [XUD07898.1]
  IGJ36_000511 [XUD05610.1]
GH36
  IGJ36_002858 [XUD07895.1]
GH38
  IGJ36_001186 [XUD06278.1]
GH39
  IGJ36_000491 [XUD05590.1]
GH65
  IGJ36_002883 (fragment) [XUD07920.1]
  IGJ36_000135 [XUD05234.1]
GH73
  IGJ36_000868 [XUD05961.1]
  IGJ36_001508 [XUD06582.1]
  IGJ36_001249 [XUD06341.1]
  IGJ36_001029 [XUD06122.1]
GH73+CBM50
  IGJ36_001600 [XUD06674.1]
GH73+CBM50+CBM50
  IGJ36_000437 [XUD05536.1]
GH73+CBM50+CBM50+CBM50+CBM50+CBM50+CBM50
  IGJ36_002642 [XUD07708.1]
GH125
  IGJ36_001189 [XUD06281.1]
GH170
  IGJ36_002600 [XUD07666.1]
  IGJ36_001651 [XUD06725.1]
GHnc
  IGJ36_000865 [XUD05958.1]
GT2
  IGJ36_002280 [XUD07349.1]
  IGJ36_002274 [XUD07343.1]
  IGJ36_002264 [XUD07333.1]
  IGJ36_000283 [XUD05382.1]
  IGJ36_002258 [XUD07327.1]
  IGJ36_000601 [XUD05700.1]
  IGJ36_002269 [XUD07338.1]
  IGJ36_002282 [XUD07351.1]
  IGJ36_001205 [XUD06297.1]
  IGJ36_000616 [XUD05715.1]
GT2+GT2
  IGJ36_002268 [XUD07337.1]
GT4
  IGJ36_000613 [XUD05712.1]
  IGJ36_000655 [XUD05748.1]
  IGJ36_000656 [XUD05749.1]
GT28
  IGJ36_002428 [XUD07495.1]
GT51
  IGJ36_001757 [XUD06830.1]
  IGJ36_001992 [XUD07065.1]
  IGJ36_002843 [XUD07880.1]
GT119
  IGJ36_001109 [XUD06201.1]
  IGJ36_001327 [XUD06402.1]
  IGJ36_001328 [XUD06403.1]
  IGJ36_001386 [XUD06460.1]
GT131
  IGJ36_000617 [XUD05716.1]
GTnc
  IGJ36_002281 [XUD07350.1]
CE4
  IGJ36_003054 [XUD08080.1]
CE9
  IGJ36_001371 [XUD06445.1]
AA10
  IGJ36_000555 [XUD05654.1]
AA10+CBM5
  IGJ36_002891 [XUD07928.1]
CBM50
  IGJ36_000439 [XUD05538.1]
  IGJ36_000483 [XUD05582.1]
  IGJ36_002585 [XUD07651.1]